Organism: Petunia axillaris
Source: PlantRegMap
Method: promoter scan with the factor's binding motif, no further support

Genes with the motif in their promoter (372):
Peaxi162Scf00000g00571, Peaxi162Scf00000t00141, Peaxi162Scf00001t00051, Peaxi162Scf00002g00374, Peaxi162Scf00002g00375, Peaxi162Scf00002g00389, Peaxi162Scf00002g01219, Peaxi162Scf00003g00145, Peaxi162Scf00003g00149, Peaxi162Scf00003g01410, Peaxi162Scf00003g03911, Peaxi162Scf00003g03953, Peaxi162Scf00003g03954, Peaxi162Scf00003g04026, Peaxi162Scf00003g04034, Peaxi162Scf00003g04035, Peaxi162Scf00003g04036, Peaxi162Scf00004g00343, Peaxi162Scf00004g03311, Peaxi162Scf00006g00353, Peaxi162Scf00007g01411, Peaxi162Scf00009g00042, Peaxi162Scf00009g01815, Peaxi162Scf00013g00437, Peaxi162Scf00015g00125,
Peaxi162Scf00015g00243, Peaxi162Scf00016g00625, Peaxi162Scf00016g01133, Peaxi162Scf00016g02736, Peaxi162Scf00016g02837, Peaxi162Scf00017g00911, Peaxi162Scf00017g03030, Peaxi162Scf00018g00252, Peaxi162Scf00019g02116, Peaxi162Scf00020g01228, Peaxi162Scf00021t00121, Peaxi162Scf00023g00142, Peaxi162Scf00023g01024, Peaxi162Scf00023g01214, Peaxi162Scf00024g01924, Peaxi162Scf00025g00018, Peaxi162Scf00029g03211, Peaxi162Scf00030g00127, Peaxi162Scf00030g02118, Peaxi162Scf00033g00086, Peaxi162Scf00034g00145, Peaxi162Scf00035g02525, Peaxi162Scf00036g00099, Peaxi162Scf00037g00515, Peaxi162Scf00038g01135,
Peaxi162Scf00038g02120, Peaxi162Scf00038g02341, Peaxi162Scf00038g02342, Peaxi162Scf00038g02414, Peaxi162Scf00039g00054, Peaxi162Scf00039g00233, Peaxi162Scf00041g00165, Peaxi162Scf00042g00041, Peaxi162Scf00042g02616, Peaxi162Scf00045g00142, Peaxi162Scf00045g00413, Peaxi162Scf00045g00422, Peaxi162Scf00047g00214, Peaxi162Scf00047g01629, Peaxi162Scf00049g00217, Peaxi162Scf00051g00105, Peaxi162Scf00053g00716, Peaxi162Scf00053g01412, Peaxi162Scf00056g00127, Peaxi162Scf00057g00141, Peaxi162Scf00057g00421, Peaxi162Scf00057g01112, Peaxi162Scf00057g02526, Peaxi162Scf00058g02410, Peaxi162Scf00059g00129,
Peaxi162Scf00064g00054, Peaxi162Scf00064g00823, Peaxi162Scf00064g01819, Peaxi162Scf00066g01519, Peaxi162Scf00069g00093, Peaxi162Scf00069g01330, Peaxi162Scf00069g01839, Peaxi162Scf00071g00015, Peaxi162Scf00074g00025, Peaxi162Scf00074g00526, Peaxi162Scf00075g00085, Peaxi162Scf00075g01414, Peaxi162Scf00076g00071, Peaxi162Scf00077g00164, Peaxi162Scf00077t00161, Peaxi162Scf00077t00162, Peaxi162Scf00078g00181, Peaxi162Scf00078g00244, Peaxi162Scf00078g01421, Peaxi162Scf00079g00089, Peaxi162Scf00081g00274, Peaxi162Scf00082g00025, Peaxi162Scf00082g00055, Peaxi162Scf00084g00024, Peaxi162Scf00084g00119,
Peaxi162Scf00086g00916, Peaxi162Scf00089g01810, Peaxi162Scf00092g00617, Peaxi162Scf00101g00099, Peaxi162Scf00102g00166, Peaxi162Scf00102g01135, Peaxi162Scf00102g01235, Peaxi162Scf00102t00071, Peaxi162Scf00103g01918, Peaxi162Scf00104g00129, Peaxi162Scf00105g00614, Peaxi162Scf00105g01316, Peaxi162Scf00109g00015, Peaxi162Scf00110g01617, Peaxi162Scf00111g00220, Peaxi162Scf00111g00820, Peaxi162Scf00111g10031, Peaxi162Scf00114g00053, Peaxi162Scf00115g00059, Peaxi162Scf00116g00214, Peaxi162Scf00117g00116, Peaxi162Scf00119g01017, Peaxi162Scf00122g00087, Peaxi162Scf00126g00321, Peaxi162Scf00126g01620,
Peaxi162Scf00128g00625, Peaxi162Scf00128g00724, Peaxi162Scf00128g00824, Peaxi162Scf00128g01540, Peaxi162Scf00128g01541, Peaxi162Scf00129g00003, Peaxi162Scf00129g00525, Peaxi162Scf00129g00640, Peaxi162Scf00129g00711, Peaxi162Scf00131g00209, Peaxi162Scf00132g01313, Peaxi162Scf00137g00157, Peaxi162Scf00145g00045, Peaxi162Scf00152g00013, Peaxi162Scf00152g01526, Peaxi162Scf00159g00123, Peaxi162Scf00164g00124, Peaxi162Scf00164g01118, Peaxi162Scf00164g01135, Peaxi162Scf00165t00183, Peaxi162Scf00167g00810, Peaxi162Scf00171g00131, Peaxi162Scf00171g00132, Peaxi162Scf00173g00514, Peaxi162Scf00174g00027,
Peaxi162Scf00174g10025, Peaxi162Scf00175g00101, Peaxi162Scf00175g00113, Peaxi162Scf00176g01638, Peaxi162Scf00179g00816, Peaxi162Scf00185t00081, Peaxi162Scf00186g00048, Peaxi162Scf00188g01031, Peaxi162Scf00188g01224, Peaxi162Scf00193g00616, Peaxi162Scf00193g00730, Peaxi162Scf00199g00027, Peaxi162Scf00201g00425, Peaxi162Scf00206g00063, Peaxi162Scf00207g00511, Peaxi162Scf00207g00638, Peaxi162Scf00207g01433, Peaxi162Scf00207g01550, Peaxi162Scf00210g00225, Peaxi162Scf00211g00105, Peaxi162Scf00211g01010, Peaxi162Scf00215g00125, Peaxi162Scf00216g00037, Peaxi162Scf00225g00024, Peaxi162Scf00225g00527,
Peaxi162Scf00231g00253, Peaxi162Scf00234g00910, Peaxi162Scf00235g00424, Peaxi162Scf00235g00623, Peaxi162Scf00236g00034, Peaxi162Scf00241g00916, Peaxi162Scf00243g00023, Peaxi162Scf00246g00023, Peaxi162Scf00248g00009, Peaxi162Scf00248g01414, Peaxi162Scf00258g00008, Peaxi162Scf00258g00816, Peaxi162Scf00263g00147, Peaxi162Scf00267g00061, Peaxi162Scf00268g01123, Peaxi162Scf00275g00036, Peaxi162Scf00280g01014, Peaxi162Scf00281g00042, Peaxi162Scf00282g00418, Peaxi162Scf00286g00727, Peaxi162Scf00287g00122, Peaxi162Scf00299g00114, Peaxi162Scf00308g00051, Peaxi162Scf00309g01023, Peaxi162Scf00313g00816,
Peaxi162Scf00315g00039, Peaxi162Scf00318g00918, Peaxi162Scf00320g00512, Peaxi162Scf00330g00714, Peaxi162Scf00331g01112, Peaxi162Scf00337g00314, Peaxi162Scf00337g00718, Peaxi162Scf00349g00002, Peaxi162Scf00357g00048, Peaxi162Scf00358g01210, Peaxi162Scf00360g00615, Peaxi162Scf00361g00076, Peaxi162Scf00362g00546, Peaxi162Scf00362g00836, Peaxi162Scf00362g00950, Peaxi162Scf00365g00064, Peaxi162Scf00365g00065, Peaxi162Scf00370g00066, Peaxi162Scf00386g00526, Peaxi162Scf00388g01015, Peaxi162Scf00390g00049, Peaxi162Scf00391g00525, Peaxi162Scf00396g01316, Peaxi162Scf00403t00082, Peaxi162Scf00404g00108,
Peaxi162Scf00405g00148, Peaxi162Scf00405g01326, Peaxi162Scf00407g00039, Peaxi162Scf00411t00051, Peaxi162Scf00415g00043, Peaxi162Scf00420g00510, Peaxi162Scf00420g00637, Peaxi162Scf00428g00418, Peaxi162Scf00434g00730, Peaxi162Scf00437g00069, Peaxi162Scf00438g00624, Peaxi162Scf00443g00058, Peaxi162Scf00445g00422, Peaxi162Scf00446g00611, Peaxi162Scf00450g00124, Peaxi162Scf00450g00736, Peaxi162Scf00450g00854, Peaxi162Scf00451g00625, Peaxi162Scf00454g00220, Peaxi162Scf00463g00320, Peaxi162Scf00466g00711, Peaxi162Scf00468g00719, Peaxi162Scf00471g00018, Peaxi162Scf00472g00038, Peaxi162Scf00472g00039,
Peaxi162Scf00480g00032, Peaxi162Scf00481g00048, Peaxi162Scf00484g00018, Peaxi162Scf00485g00072, Peaxi162Scf00500g00116, Peaxi162Scf00503g00417, Peaxi162Scf00517g00513, Peaxi162Scf00518g00718, Peaxi162Scf00524g00087, Peaxi162Scf00527g00321, Peaxi162Scf00527g00736, Peaxi162Scf00528g00419, Peaxi162Scf00540g00022, Peaxi162Scf00547g00104, Peaxi162Scf00548g00314, Peaxi162Scf00549g00223, Peaxi162Scf00562g00411, Peaxi162Scf00569g00526, Peaxi162Scf00579g00010, Peaxi162Scf00584g00022, Peaxi162Scf00585g01018, Peaxi162Scf00591g00714, Peaxi162Scf00611g00021, Peaxi162Scf00618g00005, Peaxi162Scf00619g00214,
Peaxi162Scf00620g00232, Peaxi162Scf00620g00828, Peaxi162Scf00621g00412, Peaxi162Scf00643g00113, Peaxi162Scf00648g00313, Peaxi162Scf00650g00037, Peaxi162Scf00654g00052, Peaxi162Scf00658g00052, Peaxi162Scf00663g00009, Peaxi162Scf00677g00012, Peaxi162Scf00677g00114, Peaxi162Scf00679g00002, Peaxi162Scf00679g00110, Peaxi162Scf00682g00114, Peaxi162Scf00683g00340, Peaxi162Scf00684g00013, Peaxi162Scf00700g00530, Peaxi162Scf00703g00025, Peaxi162Scf00703g00231, Peaxi162Scf00708g00039, Peaxi162Scf00710g00526, Peaxi162Scf00711g00524, Peaxi162Scf00714g00427, Peaxi162Scf00717g00315, Peaxi162Scf00721g00011,
Peaxi162Scf00732g00440, Peaxi162Scf00734g00059, Peaxi162Scf00735g00516, Peaxi162Scf00738g00003, Peaxi162Scf00745g00849, Peaxi162Scf00750g00067, Peaxi162Scf00757g00220, Peaxi162Scf00765g00215, Peaxi162Scf00817g00220, Peaxi162Scf00818g00021, Peaxi162Scf00818g00323, Peaxi162Scf00821t00041, Peaxi162Scf00828g00019, Peaxi162Scf00848g00012, Peaxi162Scf00855g00029, Peaxi162Scf00860g00023, Peaxi162Scf00878g00112, Peaxi162Scf00884g00011, Peaxi162Scf00888g00116, Peaxi162Scf00890g00011, Peaxi162Scf00895g00012, Peaxi162Scf00908g00016, Peaxi162Scf00919g00310, Peaxi162Scf00920g00012, Peaxi162Scf00928g00125,
Peaxi162Scf00932g00010, Peaxi162Scf00938g00428, Peaxi162Scf00949g00112, Peaxi162Scf00984g00024, Peaxi162Scf00984g00119, Peaxi162Scf00984g10021, Peaxi162Scf00995g00325, Peaxi162Scf00997g00111, Peaxi162Scf00998g00028, Peaxi162Scf01010g00010, Peaxi162Scf01055g00214, Peaxi162Scf01070g00014, Peaxi162Scf01105g00015, Peaxi162Scf01110g00216, Peaxi162Scf01113g00013, Peaxi162Scf01130g00215, Peaxi162Scf01134g00003, Peaxi162Scf01149g00023, Peaxi162Scf01149g00213, Peaxi162Scf01158g00018, Peaxi162Scf01192g00315, Peaxi162Scf01211g00016, Peaxi162Scf01211g00143, Peaxi162Scf01218g00013, Peaxi162Scf01270g00125,
Peaxi162Scf01294g00125, Peaxi162Scf01294g00230, Peaxi162Scf01343g10012, Peaxi162Scf01350g00004, Peaxi162Scf01350g00016, Peaxi162Scf01390g00031, Peaxi162Scf01514g00003, Peaxi162Scf01732g00010, Peaxi162Scf01827g00009, Peaxi162Scf01845g00008, Peaxi162Scf03254g00008, Peaxi162Scf03254g00012, Peaxi162Scf03393g00003, Peaxi162Scf03393g00010, Peaxi162Scf03393g00017, Peaxi162Scf03393g00020, Peaxi162Scf03779g00021, Peaxi162Scf08173g00001, Peaxi162Scf14077g00001, Peaxi162Scf39498g00008, Peaxi162Scf41696g00002, Peaxi162Scf77215t00001

Regulon: Peaxi162Scf00680g00630 targets
